Tetrahydrofolate interconversion in Halodesulfurarchaeum formicicum

Class: One-carbon metabolism. Proteins placed by automatic annotation (unreviewed entries).

Member: glycine hydroxymethyltransferase (EC 2.1.2.1). Genes: glyA (HSR6_0697, A0A1D8S3D9)
  (6R)-5,10-methylene-5,6,7,8-tetrahydrofolate + glycine + H2O = (6S)-5,6,7,8-tetrahydrofolate + L-serine [RHEA:15481]
Member: formate--tetrahydrofolate ligase (EC 6.3.4.3). Genes: fhs (HSR6_1805, A0A1J1AF72)
  (6S)-5,6,7,8-tetrahydrofolate + formate + ATP = (6R)-10-formyltetrahydrofolate + ADP + phosphate [RHEA:20221]
Member: methenyltetrahydrofolate cyclohydrolase (EC 3.5.4.9); methylenetetrahydrofolate dehydrogenase (NADP(+)) (EC 1.5.1.5). Genes: folD (HSR6_1813, A0A1D8S6C8)
  (6R)-5,10-methenyltetrahydrofolate + H2O = (6R)-10-formyltetrahydrofolate + H(+) [RHEA:23700]
  (6R)-5,10-methylene-5,6,7,8-tetrahydrofolate + NADP(+) = (6R)-5,10-methenyltetrahydrofolate + NADPH [RHEA:22812]
Other members. Genes: metF2 (HSR6_1812, A0A1D8S6D7), metF (HSR6_1290, A0A1J1AC64)
